Nitrotoluene degradation - Vitreoscilla filiformis
KEGG pathway vff00633
Organism: Vitreoscilla filiformis (Prokaryotes > Bacteria > Betaproteobacteria > Vitreoscilla)
Derived from the reference map by orthology, which does not show that the pathway is active here.
Class: Metabolism > Xenobiotics biodegradation and metabolism

[Reactions]
Trinitrotoluene => 4-Hydroxylamino-2,6-dinitrotoluene. Trinitrotoluene + 2 NADPH + 2 H+ <=> 4-Hydroxylamino-2,6-dinitrotoluene + 2 NADP+ + H2O (R08014, EC 1.-.-.-). Catalysed by N-ethylmaleimide reductase: VITFI_CDS0811, VITFI_CDS2584.
2,4-Diamino-6-nitrotoluene <=> 2,4-Diamino-6-hydroxylaminotoluene (R08034, EC 1.12.99.6). Catalysed by hydrogenase large subunit: VITFI_CDS1842; hydrogenase small subunit: VITFI_CDS1841; uptake hydrogenase small subunit: VITFI_CDS2386; uptake hydrogenase large subunit: VITFI_CDS2385.
Trinitrotoluene => 4-Hydroxylamino-2,6-dinitrotoluene. Trinitrotoluene + 2 NADH + 2 H+ <=> 4-Hydroxylamino-2,6-dinitrotoluene + 2 NAD+ + H2O (R08017, EC 1.-.-.-). Catalysed by N-ethylmaleimide reductase: VITFI_CDS0811, VITFI_CDS2584.
Trinitrotoluene => 2-Hydroxylamino-4,6-dinitrotoluene. Trinitrotoluene + 2 NADH + 2 H+ <=> 2-Hydroxylamino-4,6-dinitrotoluene + 2 NAD+ + H2O (R08042, EC 1.-.-.-). Catalysed by N-ethylmaleimide reductase: VITFI_CDS0811, VITFI_CDS2584.
